Lactobacillus acidifarinae DSM 19394 (Tjmoutinho/Lactobacillus): Glycerolipid metabolism
Organism: Levilactobacillus acidifarinae DSM 19394 = JCM 15949
4 reactions and 11 genes.
The model file names no subsystems; reactions are grouped by the subsystem or pathway that their identifiers have in BiGG, VMH, KEGG or MetaCyc, so a group may be only a fragment of its pathway.

1. glycerol:NAD+ 2-oxidoreductase (rxn00762_c), EC 1.1.1.6
   NAD + Glycerol ⇌ NADH + H+ + Glycerone  (cytosol)
   Genes: 1423715_._3_._peg_._58 or 1423715_._3_._peg_._58

2. ATP:glycerol 3-phosphotransferase (rxn00615_c), EC 2.7.1.30
   ATP + Glycerol ⇌ ADP + H+ + Glycerol-3-phosphate  (cytosol)
   Genes: 1423715_._3_._peg_._2188 or 1423715_._3_._peg_._371

3. Glycerol:NAD+ oxidoreductase (rxn00763_c), EC 1.1.1.-, 1.1.1.1, 1.1.1.21
   NAD + Glycerol ⇌ NADH + H+ + D-Glyceraldehyde  (cytosol)
   Genes: 1423715_._3_._peg_._280 or 1423715_._3_._peg_._46 or 1423715_._3_._peg_._563 or 1423715_._3_._peg_._599 or 1423715_._3_._peg_._67 or 1423715_._3_._peg_._987 or 1423715_._3_._peg_._988

4. propane-1,3-diol:NAD+ 1-oxidoreductase (rxn02235_c), EC 1.1.1.202
   NAD + 1,3-Propanediol ⇌ NADH + H+ + 3-Hydroxypropanal  (cytosol)
   Genes: 1423715_._3_._peg_._2379 or 1423715_._3_._peg_._2379

Genes: 1423715_._3_._peg_._58, 1423715_._3_._peg_._2188, 1423715_._3_._peg_._371, 1423715_._3_._peg_._280, 1423715_._3_._peg_._46, 1423715_._3_._peg_._563, 1423715_._3_._peg_._599, 1423715_._3_._peg_._67, 1423715_._3_._peg_._987, 1423715_._3_._peg_._988, 1423715_._3_._peg_._2379